Pinene, camphor and geraniol degradation - Stutzerimonas chloritidismutans
KEGG pathway pchl00907
Organism: Stutzerimonas chloritidismutans (Prokaryotes > Bacteria > other Gammaproteobacteria > Stutzerimonas)
Projected from a reference pathway through KEGG orthologs, so not all of it need apply to this organism.
Only part of this genome's gene assignments is listed here.
Class: Metabolism > Metabolism of terpenoids and polyketides

Reactions
- 3-Hydroxy-3-(4-methylpent-3-en-1-yl)glutaryl-CoA => 7-Methyl-3-oxo-6-octenoyl-CoA. 3-Hydroxy-3-(4-methylpent-3-en-1-yl)glutaryl-CoA <=> 7-Methyl-3-oxo-6-octenoyl-CoA + Acetate (R08090, EC 4.1.3.4). Catalysed by hydroxymethylglutaryl-CoA lyase: LLJ08_04575, LLJ08_12760.
- (2E)-5-Methylhexa-2,4-dienoyl-CoA => 3-Hydroxy-5-methylhex-4-enoyl-CoA. (2E)-5-Methylhexa-2,4-dienoyl-CoA + H2O <=> 3-Hydroxy-5-methylhex-4-enoyl-CoA (R08093, EC 4.2.1.17). Catalysed by enoyl-CoA hydratase: LLJ08_11685; 3-hydroxyacyl-CoA dehydrogenase / enoyl-CoA hydratase / 3-hydroxybutyryl-CoA epimerase / enoyl-CoA isomerase: fadB (LLJ08_12725).
- 3-Hydroxy-5-methylhex-4-enoyl-CoA => 5-Methyl-3-oxo-4-hexenoyl-CoA. 3-Hydroxy-5-methylhex-4-enoyl-CoA + NAD+ <=> 5-Methyl-3-oxo-4-hexenoyl-CoA + NADH + H+ (R08094, EC 1.1.1.35). Catalysed by 3-hydroxyacyl-CoA dehydrogenase / enoyl-CoA hydratase / 3-hydroxybutyryl-CoA epimerase / enoyl-CoA isomerase: fadB.
- cis-2-Methyl-5-isopropylhexa-2,5-dienoyl-CoA => 3-Hydroxy-2,6-dimethyl-5-methylene-heptanoyl-CoA. cis-2-Methyl-5-isopropylhexa-2,5-dienoyl-CoA + H2O <=> 3-Hydroxy-2,6-dimethyl-5-methylene-heptanoyl-CoA (R06411, EC 4.2.1.17). Catalysed by enoyl-CoA hydratase: LLJ08_11685; 3-hydroxyacyl-CoA dehydrogenase / enoyl-CoA hydratase / 3-hydroxybutyryl-CoA epimerase / enoyl-CoA isomerase: fadB.
- trans-2-Methyl-5-isopropylhexa-2,5-dienoyl-CoA => 3-Hydroxy-2,6-dimethyl-5-methylene-heptanoyl-CoA. trans-2-Methyl-5-isopropylhexa-2,5-dienoyl-CoA + H2O <=> 3-Hydroxy-2,6-dimethyl-5-methylene-heptanoyl-CoA (R06412, EC 4.2.1.17). Catalysed by enoyl-CoA hydratase: LLJ08_11685; 3-hydroxyacyl-CoA dehydrogenase / enoyl-CoA hydratase / 3-hydroxybutyryl-CoA epimerase / enoyl-CoA isomerase: fadB.
